# Riboflavin metabolism - Brachybacterium saurashtrense
KEGG pathway bsau00740
Organism: Brachybacterium saurashtrense (Prokaryotes > Bacteria > Actinomycetota > Brachybacterium)
Genes are placed on KEGG's reference pathway by orthology. The organism may not use every step.
Class: Metabolism > Metabolism of cofactors and vitamins

[Riboflavin biosynthesis, plants and bacteria, GTP => riboflavin/FMN/FAD (module M00125, partly present)]
1) GTP => 2,5-Diamino-6-(5-phospho-D-ribosylamino)pyrimidin-4(3H)-one. GTP + 4 H2O <=> Formate + 2,5-Diamino-6-(5-phospho-D-ribosylamino)pyrimidin-4(3H)-one + 2 Orthophosphate (R00425, EC 3.5.4.25). Catalysed by 3,4-dihydroxy 2-butanone 4-phosphate synthase / GTP cyclohydrolase II: ribB (DWV08_13970).
2) 2,5-Diamino-6-(5-phospho-D-ribosylamino)pyrimidin-4(3H)-one => 5-Amino-6-(5'-phosphoribosylamino)uracil. 2,5-Diamino-6-(5-phospho-D-ribosylamino)pyrimidin-4(3H)-one + H2O <=> 5-Amino-6-(5'-phosphoribosylamino)uracil + Ammonia (R03459, EC 3.5.4.26). Catalysed by diaminohydroxyphosphoribosylaminopyrimidine deaminase / 5-amino-6-(5-phosphoribosylamino)uracil reductase: ribD (DWV08_13960).
3) 5-Amino-6-(5'-phosphoribosylamino)uracil => 5-Amino-6-(5'-phospho-D-ribitylamino)uracil. 5-Amino-6-(5'-phospho-D-ribitylamino)uracil + NADP+ <=> 5-Amino-6-(5'-phosphoribosylamino)uracil + NADPH + H+ (R03458, EC 1.1.1.193). Catalysed by diaminohydroxyphosphoribosylaminopyrimidine deaminase / 5-amino-6-(5-phosphoribosylamino)uracil reductase: ribD.
4) 5-Amino-6-(5'-phospho-D-ribitylamino)uracil => 5-Amino-6-(1-D-ribitylamino)uracil. Reaction R07280. No gene is listed for this step.
5) New starting compound: D-Ribulose 5-phosphate => L-3,4-Dihydroxybutan-2-one 4-phosphate. D-Ribulose 5-phosphate <=> L-3,4-Dihydroxybutan-2-one 4-phosphate + Formate (R07281, EC 4.1.99.12). Catalysed by 3,4-dihydroxy 2-butanone 4-phosphate synthase / GTP cyclohydrolase II: ribB.
6) 5-Amino-6-(1-D-ribitylamino)uracil + L-3,4-Dihydroxybutan-2-one 4-phosphate => 6,7-Dimethyl-8-(D-ribityl)lumazine. 5-Amino-6-(1-D-ribitylamino)uracil + L-3,4-Dihydroxybutan-2-one 4-phosphate <=> 6,7-Dimethyl-8-(D-ribityl)lumazine + 2 H2O + Orthophosphate (R04457, EC 2.5.1.78). Catalysed by 6,7-dimethyl-8-ribityllumazine synthase: DWV08_13975.
7) 6,7-Dimethyl-8-(D-ribityl)lumazine => Riboflavin. 2 6,7-Dimethyl-8-(D-ribityl)lumazine <=> Riboflavin + 5-Amino-6-(1-D-ribitylamino)uracil (R00066, EC 2.5.1.9). Catalysed by riboflavin synthase: DWV08_13965.
8) Riboflavin => FMN. ATP + Riboflavin <=> ADP + FMN (R00549, EC 2.7.1.26). Catalysed by riboflavin kinase / FMN adenylyltransferase: DWV08_02445.
9) FMN => FAD. ATP + FMN <=> Diphosphate + FAD (R00161, EC 2.7.7.2). Catalysed by riboflavin kinase / FMN adenylyltransferase: DWV08_02445.

[Further reactions]
  FMN => Reduced FMN. Reduced FMN + NADP+ <=> FMN + NADPH + H+ (R05706, EC 1.5.1.38). Catalysed by FMN reductase: DWV08_12125.
  Prenol => Dimethylallyl phosphate. Prenol + ATP <=> Dimethylallyl phosphate + ADP (R12897, EC 2.7.1.-). Catalysed by hydroxyethylthiazole kinase: DWV08_11435.

[Compounds on the reference map, across all species]
FAD; GTP; FMN; D-Ribulose 5-phosphate; Dimethylallyl diphosphate; Riboflavin; Ribitol; Reduced riboflavin; 5-Amino-6-(5'-phosphoribosylamino)uracil; 2,5-Diamino-6-(5-phospho-D-ribosylamino)pyrimidin-4(3H)-one; FADH2; Prenol; Lumichrome; Reduced FMN; Dimethylbenzimidazole; 6,7-Dimethyl-8-(D-ribityl)lumazine; 5-Amino-6-(5'-phospho-D-ribitylamino)uracil; 5-Amino-6-(1-D-ribitylamino)uracil; 7-Hydroxy-6-methyl-8-ribityllumazine; L-3,4-Dihydroxybutan-2-one 4-phosphate; 2-Amino-5-formylamino-6-(5-phospho-D-ribosylamino)pyrimidin-4(3H)-one; 2,5-Diamino-6-(5-phospho-D-ribitylamino)pyrimidin-4(3H)-one; Dimethylallyl phosphate; Prenylated FMNH2

[Related pathways]
  Pentose phosphate pathway; Pentose and glucuronate interconversions; Purine metabolism; Porphyrin metabolism; Terpenoid backbone biosynthesis
